Gut microbiome atlas model msp_2090: Transport
Organism: unclassified Prevotella (metagenomic species pangenome msp_2090)
123 reactions.
The model file names no subsystems; reactions are grouped by the subsystem or pathway that their identifiers have in BiGG, VMH, KEGG or MetaCyc, so a group may be only a fragment of its pathway.

reaction | equation | compartment | EC | gene rule | PMID
rxn13687: cytochrome-c peroxidase | 2 Cytochrome c2+ [cytosol] + 2 H+ [extracellular] + H2O2 [extracellular] → 2 Cytochrome c3+ [cytosol] + 2 H2O [extracellular] | several | 1.11.1.5 | - | -
t_Cl | Cl- [boundary] ⇌ Cl- [cytosol] | several | - | - | -
t_Sulfate | Sulfate [boundary] ⇌ Sulfate [cytosol] | several | - | - | -
t_Cu2+ | Cu2+ [boundary] ⇌ Cu2+ [cytosol] | several | - | - | -
t_Mg | Mg [boundary] ⇌ Mg [cytosol] | several | - | - | -
t_Ca2+ | Ca2+ [boundary] ⇌ Ca2+ [cytosol] | several | - | - | -
t_NH3 | NH3 [boundary] ⇌ NH3 [cytosol] | several | - | - | -
t_H2O | H2O [boundary] ⇌ H2O [cytosol] | several | - | - | -
t_Biomass | Biomass [boundary] ⇌ Biomass [cytosol] | several | - | - | -
t_D-Lactate | D-Lactate [boundary] ⇌ D-Lactate [cytosol] | several | - | - | -
t_Formate | Formate [boundary] ⇌ Formate [cytosol] | several | - | - | -
t_Phosphate | Phosphate [boundary] ⇌ Phosphate [cytosol] | several | - | - | -
t_O2 | O2 [boundary] ⇌ O2 [cytosol] | several | - | - | -
t_D-Glucose | D-Glucose [boundary] ⇌ D-Glucose [cytosol] | several | - | - | -
t_CO2 | CO2 [boundary] ⇌ CO2 [cytosol] | several | - | - | -
t_Acetate | Acetate [boundary] ⇌ Acetate [cytosol] | several | - | - | -
t_Succinate | Succinate [boundary] ⇌ Succinate [cytosol] | several | - | - | -
t_Fe2 | Fe2+ [boundary] ⇌ Fe2+ [cytosol] | several | - | - | -
t_fe3 | fe3 [boundary] ⇌ fe3 [cytosol] | several | - | - | -
t_Adenosine | Adenosine [boundary] ⇌ Adenosine [cytosol] | several | - | - | -
t_AMP | AMP [boundary] ⇌ AMP [cytosol] | several | - | - | -
t_Amylotriose | Amylotriose [boundary] ⇌ Amylotriose [cytosol] | several | - | - | -
t_Cytidine | Cytidine [boundary] ⇌ Cytidine [cytosol] | several | - | - | -
t_Cytosine | Cytosine [boundary] ⇌ Cytosine [cytosol] | several | - | - | -
t_DAlanine | D-Alanine [boundary] ⇌ D-Alanine [cytosol] | several | - | - | -
t_Deoxycytidine | Deoxycytidine [boundary] ⇌ Deoxycytidine [cytosol] | several | - | - | -
t_Deoxyguanosine | Deoxyguanosine [boundary] ⇌ Deoxyguanosine [cytosol] | several | - | - | -
t_Deoxyinosine | Deoxyinosine [boundary] ⇌ Deoxyinosine [cytosol] | several | - | - | -
t_Deoxyuridine | Deoxyuridine [boundary] ⇌ Deoxyuridine [cytosol] | several | - | - | -
t_DRibose | D-Ribose [boundary] ⇌ D-Ribose [cytosol] | several | - | - | -
t_Glycerol | Glycerol [boundary] ⇌ Glycerol [cytosol] | several | - | - | -
t_GSH | GSH [boundary] ⇌ GSH [cytosol] | several | - | - | -
t_Guanine | Guanine [boundary] ⇌ Guanine [cytosol] | several | - | - | -
t_Heme | Heme [boundary] ⇌ Heme [cytosol] | several | - | - | -
t_Homocysteine | Homocysteine [boundary] ⇌ Homocysteine [cytosol] | several | - | - | -
t_HYXN | HYXN [boundary] ⇌ HYXN [cytosol] | several | - | - | -
t_Inosine | Inosine [boundary] ⇌ Inosine [cytosol] | several | - | - | -
t_LACT | LACT [boundary] ⇌ LACT [cytosol] | several | - | - | -
t_LAlanine | L-Alanine [boundary] ⇌ L-Alanine [cytosol] | several | - | - | -
t_LArginine | L-Arginine [boundary] ⇌ L-Arginine [cytosol] | several | - | - | -
t_LAsparagine | L-Asparagine [boundary] ⇌ L-Asparagine [cytosol] | several | - | - | -
t_LAspartate | L-Aspartate [boundary] ⇌ L-Aspartate [cytosol] | several | - | - | -
t_LCysteine | L-Cysteine [boundary] ⇌ L-Cysteine [cytosol] | several | - | - | -
t_LGlutamate | L-Glutamate [boundary] ⇌ L-Glutamate [cytosol] | several | - | - | -
t_LGlutamine | L-Glutamine [boundary] ⇌ L-Glutamine [cytosol] | several | - | - | -
t_LHistidine | L-Histidine [boundary] ⇌ L-Histidine [cytosol] | several | - | - | -
t_LInositol | L-Inositol [boundary] ⇌ L-Inositol [cytosol] | several | - | - | -
t_LIsoleucine | L-Isoleucine [boundary] ⇌ L-Isoleucine [cytosol] | several | - | - | -
t_LLeucine | L-Leucine [boundary] ⇌ L-Leucine [cytosol] | several | - | - | -
t_LLysine | L-Lysine [boundary] ⇌ L-Lysine [cytosol] | several | - | - | -
t_LMethionine | L-Methionine [boundary] ⇌ L-Methionine [cytosol] | several | - | - | -
t_LPhenylalanine | L-Phenylalanine [boundary] ⇌ L-Phenylalanine [cytosol] | several | - | - | -
t_LThreonine | L-Threonine [boundary] ⇌ L-Threonine [cytosol] | several | - | - | -
t_LTryptophan | L-Tryptophan [boundary] ⇌ L-Tryptophan [cytosol] | several | - | - | -
t_LTyrosine | L-Tyrosine [boundary] ⇌ L-Tyrosine [cytosol] | several | - | - | -
t_LValine | L-Valine [boundary] ⇌ L-Valine [cytosol] | several | - | - | -
t_Maltose | Maltose [boundary] ⇌ Maltose [cytosol] | several | - | - | -
t_Ornithine | Ornithine [boundary] ⇌ Ornithine [cytosol] | several | - | - | -
t_PPi | PPi [boundary] ⇌ PPi [cytosol] | several | - | - | -
t_5Deoxyadenosine | 5'-Deoxyadenosine [boundary] ⇌ 5'-Deoxyadenosine [cytosol] | several | - | - | -
t_Acetoacetate | Acetoacetate [boundary] ⇌ Acetoacetate [cytosol] | several | - | - | -
t_Carnosine | Carnosine [boundary] ⇌ Carnosine [cytosol] | several | - | - | -
t_CysGly | Cys-Gly [boundary] ⇌ Cys-Gly [cytosol] | several | - | - | -
t_Glycine | Glycine [boundary] ⇌ Glycine [cytosol] | several | - | - | -
t_Glycolaldehyde | Glycolaldehyde [boundary] ⇌ Glycolaldehyde [cytosol] | several | - | - | -
t_LProline | L-Proline [boundary] ⇌ L-Proline [cytosol] | several | - | - | -
t_Maltohexaose | Maltohexaose [boundary] ⇌ Maltohexaose [cytosol] | several | - | - | -
t_NAcetylDglucosamine | N-Acetyl-D-glucosamine [boundary] ⇌ N-Acetyl-D-glucosamine [cytosol] | several | - | - | -
t_Putrescine | Putrescine [boundary] ⇌ Putrescine [cytosol] | several | - | - | -
t_Pyridoxal | Pyridoxal [boundary] ⇌ Pyridoxal [cytosol] | several | - | - | -
t_Riboflavin | Riboflavin [boundary] ⇌ Riboflavin [cytosol] | several | - | - | -
t_Sorbitol | Sorbitol [boundary] ⇌ Sorbitol [cytosol] | several | - | - | -
t_Spermidine | Spermidine [boundary] ⇌ Spermidine [cytosol] | several | - | - | -
t_Sucrose | Sucrose [boundary] ⇌ Sucrose [cytosol] | several | - | - | -
t_Thiamin | Thiamin [boundary] ⇌ Thiamin [cytosol] | several | - | - | -
t_Uracil | Uracil [boundary] ⇌ Uracil [cytosol] | several | - | - | -
t_Uridine | Uridine [boundary] ⇌ Uridine [cytosol] | several | - | - | -
t_Mn2+ | Mn2+ [boundary] ⇌ Mn2+ [cytosol] | several | - | - | -
t_Fumarate | Fumarate [boundary] ⇌ Fumarate [cytosol] | several | - | - | -
t_Oxidized glutathione | Oxidized glutathione [boundary] ⇌ Oxidized glutathione [cytosol] | several | - | - | -
t_Adenine | Adenine [boundary] ⇌ Adenine [cytosol] | several | - | - | -
t_Co2+ | Co2+ [boundary] ⇌ Co2+ [cytosol] | several | - | - | -
t_D-Glutamate | D-Glutamate [boundary] ⇌ D-Glutamate [cytosol] | several | - | - | -
t_Chorismate | Chorismate [boundary] ⇌ Chorismate [cytosol] | several | - | - | -
t_Folate | Folate [boundary] ⇌ Folate [cytosol] | several | - | - | -
t_Siroheme | Siroheme [boundary] ⇌ Siroheme [cytosol] | several | - | - | -
t_Menaquinone 7 | Menaquinone 7 [boundary] ⇌ Menaquinone 7 [cytosol] | several | - | - | -
rxn13727: NADH dehydrogenase (menaquinone-7 & 4 protons) | NADH [cytosol] + 5 H+ [cytosol] + Menaquinone 7 [cytosol] → NAD [cytosol] + mql7 [cytosol] + 4 H+ [extracellularC] | several | 1.6.5.3 | - | -
rxn12665: NADH dehydrogenase (Menaquinone 7 & 2 protons) | NADH [cytosol] + 3 H+ [cytosol] + Menaquinone 7 [cytosol] → NAD [cytosol] + mql7 [cytosol] + 2 H+ [extracellularC] | several | - | - | -
t_2-Demethylmenaquinone 8 | 2-Demethylmenaquinone 8 [boundary] ⇌ 2-Demethylmenaquinone 8 [cytosol] | several | - | - | -
rxn08974: NADH dehydrogenase (demethylmenaquinone-8 & 3 protons) (periplasm) | NADH [cytosol] + 2-Demethylmenaquinone 8 [cytosol] + H+ [extracellularC] → NAD [cytosol] + 2-Demethylmenaquinol 8 [cytosol] | several | 1.6.5.3 | - | -
rxn10124: NADH dehydrogenase (demethylmenaquinone-8 & 2.8 protons) | NADH [cytosol] + 3.8 H+ [cytosol] + 2-Demethylmenaquinone 8 [cytosol] → NAD [cytosol] + 2-Demethylmenaquinol 8 [cytosol] + 2.8 H+ [extracellularC] | several | 1.6.5.3 | - | -
t_Menaquinone 8 | Menaquinone 8 [boundary] ⇌ Menaquinone 8 [cytosol] | several | - | - | -
rxn08973: NADH dehydrogenase (menaquinone-8 & 3 protons) (periplasm) | NADH [cytosol] + 4 H+ [cytosol] + Menaquinone 8 [cytosol] → NAD [cytosol] + Menaquinol 8 [cytosol] + 3 H+ [extracellularC] | several | 1.6.5.3 | - | -
rxn10123: NADH dehydrogenase (menaquinone-8 & 2 protons) | NADH [cytosol] + 3 H+ [cytosol] + Menaquinone 8 [cytosol] → NAD [cytosol] + Menaquinol 8 [cytosol] + 2 H+ [extracellularC] | several | 1.6.5.3 | - | -
t_Ubiquinone-8 | Ubiquinone-8 [boundary] ⇌ Ubiquinone-8 [cytosol] | several | - | - | -
t_2-Oxobutyrate | 2-Oxobutyrate [boundary] ⇌ 2-Oxobutyrate [cytosol] | several | - | - | -
t_3MOP | 3MOP [boundary] ⇌ 3MOP [cytosol] | several | - | - | -
t_H+ | H+ [boundary] ⇌ H+ [cytosol] | several | - | - | -
t_indol | indol [boundary] ⇌ indol [cytosol] | several | - | - | -
t_Nicotinamide ribonucleotide | Nicotinamide ribonucleotide [boundary] ⇌ Nicotinamide ribonucleotide [cytosol] | several | - | - | -
t_PAN | PAN [boundary] ⇌ PAN [cytosol] | several | - | - | -
t_Pyridoxal phosphate | Pyridoxal phosphate [boundary] ⇌ Pyridoxal phosphate [cytosol] | several | - | - | -
t_Zn2+ | Zn2+ [boundary] ⇌ Zn2+ [cytosol] | several | - | - | -
t_1,2-Diacyl-sn-glycerol dioctadecanoyl | 1,2-Diacyl-sn-glycerol dioctadecanoyl [boundary] ⇌ 1,2-Diacyl-sn-glycerol dioctadecanoyl [cytosol] | several | - | - | -
t_meso-2,6-Diaminopimelate | meso-2,6-Diaminopimelate [boundary] ⇌ meso-2,6-Diaminopimelate [cytosol] | several | - | - | -
t_L-Serine | L-Serine [boundary] ⇌ L-Serine [cytosol] | several | - | - | -
t_D-Fructose | D-Fructose [boundary] ⇌ D-Fructose [cytosol] | several | - | - | -
t_D-Mannose | D-Mannose [boundary] ⇌ D-Mannose [cytosol] | several | - | - | -
t_beta D-Galactose | beta D-Galactose [boundary] ⇌ beta D-Galactose [cytosol] | several | - | - | -
t_L-Fucose | L-Fucose [boundary] ⇌ L-Fucose [cytosol] | several | - | - | -
t_Starch | Starch [boundary] ⇌ Starch [cytosol] | several | - | - | -
t_Melibiose | Melibiose [boundary] ⇌ Melibiose [cytosol] | several | - | - | -
t_Amylose | Amylose [boundary] ⇌ Amylose [cytosol] | several | - | - | -
t_Raffinose_Melitose | Melitose [boundary] ⇌ Melitose [cytosol] | several | - | - | -
t_Isovaleric_acid | Isovaleric acid [boundary] ⇌ Isovaleric acid [cytosol] | several | - | - | -
t_H2O2 | H2O2 [boundary] ⇌ H2O2 [cytosol] | several | - | - | -
rxn08972: NADH dehydrogenase (ubiquinone-8 & 3 protons) (periplasm) | NADH [cytosol] + 4 H+ [cytosol] + Ubiquinone-8 [cytosol] → NAD [cytosol] + Ubiquinol-8 [cytosol] + 3 H+ [extracellularC] | several | 1.6.5.3 | - | -
rxn06111: NADH:ubiquinone oxidoreductase | QH2 [cytosol] → Q [cytosol] + 2 H+ [extracellularC] | several | 1.6.5.3, 1.6.99.3 | - | -
rxn13726: NADH dehydrogenase (ubiquinone-8 & 4 protons) | NADH [cytosol] + 5 H+ [cytosol] + Ubiquinone-8 [cytosol] → NAD [cytosol] + Ubiquinol-8 [cytosol] + 4 H+ [extracellularC] | several | 1.6.5.3 | - | -
rxn13729: NADH dehydrogenase (methylmenaquinone-7 & 4 protons) | NADH [cytosol] + 5 H+ [cytosol] + methylmenaquinone 7 [cytosol] → NAD [cytosol] + methymenaquinol 7 [cytosol] + 4 H+ [extracellularC] | several | 1.6.5.3 | - | -
rxn10122: NADH dehydrogenase (ubiquinone-8 & 3.5 protons) | NADH [cytosol] + 4.5 H+ [cytosol] + Ubiquinone-8 [cytosol] → NAD [cytosol] + Ubiquinol-8 [cytosol] + 3.5 H+ [extracellularC] | several | 1.6.5.3 | - | -
t_Sulfite | Sulfite [boundary] ⇌ Sulfite [cytosol] | several | - | - | -